# Protein biosynthesis > translation initiation > Pre-Initiation Complex (PIC) module > eIF3 mRNA-to-PIC binding complex

Organism: Durio zibethinus
Source: MapMan bin assignment (PLAZA 5.0)

Protein biosynthesis > translation initiation > Pre-Initiation Complex (PIC) module > eIF3 mRNA-to-PIC binding complex > component eIF3a (2):
- Duzib106G0606
- Duzib177G0789

Protein biosynthesis > translation initiation > Pre-Initiation Complex (PIC) module > eIF3 mRNA-to-PIC binding complex > component eIF3j (3):
Duzib052G0144, Duzib151G0431, Duzib212G0528

Protein biosynthesis > translation initiation > Pre-Initiation Complex (PIC) module > eIF3 mRNA-to-PIC binding complex > component eIF3k (2):
Duzib150G0422, Duzib168G0975

Protein biosynthesis > translation initiation > Pre-Initiation Complex (PIC) module > eIF3 mRNA-to-PIC binding complex > component eIF3l (3):
- Duzib150G0487
- Duzib168G1821
- Duzib187G0091

Protein biosynthesis > translation initiation > Pre-Initiation Complex (PIC) module > eIF3 mRNA-to-PIC binding complex > component eIF3m (2):
Duzib147G0154, Duzib264G0955

Protein biosynthesis > translation initiation > Pre-Initiation Complex (PIC) module > eIF3 mRNA-to-PIC binding complex > component eIF3b (1):
Duzib052G0664

Protein biosynthesis > translation initiation > Pre-Initiation Complex (PIC) module > eIF3 mRNA-to-PIC binding complex > component eIF3c (2):
- Duzib093G1074
- Duzib106G1136

Protein biosynthesis > translation initiation > Pre-Initiation Complex (PIC) module > eIF3 mRNA-to-PIC binding complex > component eIF3d (2):
Duzib192G0865, Duzib235G0380

Protein biosynthesis > translation initiation > Pre-Initiation Complex (PIC) module > eIF3 mRNA-to-PIC binding complex > component eIF3e (2):
Duzib093G1716, Duzib128G0558

Protein biosynthesis > translation initiation > Pre-Initiation Complex (PIC) module > eIF3 mRNA-to-PIC binding complex > component eIF3f (2):
- Duzib106G1285
- Duzib114G0905

Protein biosynthesis > translation initiation > Pre-Initiation Complex (PIC) module > eIF3 mRNA-to-PIC binding complex > component eIF3g (5):
- Duzib083G0007
- Duzib093G0270
- Duzib106G1203
- Duzib114G0500
- Duzib168G2184

Protein biosynthesis > translation initiation > Pre-Initiation Complex (PIC) module > eIF3 mRNA-to-PIC binding complex > component eIF3h (2):
- Duzib151G0358
- Duzib268G0303

Protein biosynthesis > translation initiation > Pre-Initiation Complex (PIC) module > eIF3 mRNA-to-PIC binding complex > component eIF3i (2):
- Duzib150G0287
- Duzib168G2366

Identifier: 17.4.1.3
Parent bin: Protein biosynthesis > translation initiation > Pre-Initiation Complex (PIC) module
Child terms with annotated genes: Protein biosynthesis > translation initiation > Pre-Initiation Complex (PIC) module > eIF3 mRNA-to-PIC binding complex > component eIF3a (2); Protein biosynthesis > translation initiation > Pre-Initiation Complex (PIC) module > eIF3 mRNA-to-PIC binding complex > component eIF3j (3); Protein biosynthesis > translation initiation > Pre-Initiation Complex (PIC) module > eIF3 mRNA-to-PIC binding complex > component eIF3k (2); Protein biosynthesis > translation initiation > Pre-Initiation Complex (PIC) module > eIF3 mRNA-to-PIC binding complex > component eIF3l (3); Protein biosynthesis > translation initiation > Pre-Initiation Complex (PIC) module > eIF3 mRNA-to-PIC binding complex > component eIF3m (2); Protein biosynthesis > translation initiation > Pre-Initiation Complex (PIC) module > eIF3 mRNA-to-PIC binding complex > component eIF3b (1); Protein biosynthesis > translation initiation > Pre-Initiation Complex (PIC) module > eIF3 mRNA-to-PIC binding complex > component eIF3c (2); Protein biosynthesis > translation initiation > Pre-Initiation Complex (PIC) module > eIF3 mRNA-to-PIC binding complex > component eIF3d (2); Protein biosynthesis > translation initiation > Pre-Initiation Complex (PIC) module > eIF3 mRNA-to-PIC binding complex > component eIF3e (2); Protein biosynthesis > translation initiation > Pre-Initiation Complex (PIC) module > eIF3 mRNA-to-PIC binding complex > component eIF3f (2); Protein biosynthesis > translation initiation > Pre-Initiation Complex (PIC) module > eIF3 mRNA-to-PIC binding complex > component eIF3g (5); Protein biosynthesis > translation initiation > Pre-Initiation Complex (PIC) module > eIF3 mRNA-to-PIC binding complex > component eIF3h (2); Protein biosynthesis > translation initiation > Pre-Initiation Complex (PIC) module > eIF3 mRNA-to-PIC binding complex > component eIF3i (2)
